Pentose and glucuronate interconversion in Pedobacter caeni

Class: Carbohydrate metabolism. Proteins placed by automatic annotation (unreviewed entries).

Member: mannonate dehydratase (EC 4.2.1.8). Genes: uxuA (SAMN04488522_1011000, A0A1M4VRS3)
  D-mannonate = 2-dehydro-3-deoxy-D-gluconate + H2O [RHEA:20097]
Member: glucuronate isomerase (EC 5.3.1.12). Genes: uxaC (SAMN04488522_1011024, A0A1M4VTQ7)
  aldehydo-D-galacturonate = keto-D-tagaturonate [RHEA:27702]
  D-glucuronate = D-fructuronate [RHEA:13049]
